# Pentose and glucuronate interconversions - Mesomycoplasma flocculare
KEGG pathway mfq00040
Organism: Mesomycoplasma flocculare (Prokaryotes > Bacteria > Mycoplasmatota > Mesomycoplasma)
The steps and any description are KEGG's general ones. This genome's genes are matched to them by orthology.
Class: Metabolism > Carbohydrate metabolism

Reactions
  3-Dehydro-L-gulonate 6-phosphate => L-Xylulose 5-phosphate. 3-Dehydro-L-gulonate 6-phosphate + H+ <=> L-Xylulose 5-phosphate + CO2 (R07125, EC 4.1.1.85). Catalysed by 3-dehydro-L-gulonate-6-phosphate decarboxylase: ulaD (MYF_01725).
  D-Ribulose 5-phosphate <=> D-Xylulose 5-phosphate (R01529, EC 5.1.3.1). Catalysed by ribulose-phosphate 3-epimerase: rpe (MYF_02285), rpe-2 (MYF_02685).
  L-Ribulose 5-phosphate <=> L-Xylulose 5-phosphate (R03244, EC 5.1.3.22). Catalysed by L-ribulose-5-phosphate 3-epimerase: MYF_01730.
  L-Ribulose 5-phosphate <=> D-Xylulose 5-phosphate (R05850, EC 5.1.3.4). Catalysed by L-ribulose-5-phosphate 4-epimerase: araD (MYF_01735).
